Riboflavin biosynthesis in Candidatus Bartonella washoeensis Sb944nv

Class: Cofactor biosynthesis. Proteins placed by automatic annotation (unreviewed entries).

Sub-pathway: 2-hydroxy-3-oxobutyl phosphate from D-ribulose 5-phosphate
Step 1 of 1: 3,4-dihydroxy-2-butanone-4-phosphate synthase (EC 4.1.99.12). Genes: MCQ_00212 (J0QFB1)
  D-ribulose 5-phosphate = (2S)-2-hydroxy-3-oxobutyl phosphate + formate + H(+) [RHEA:18457]

Sub-pathway: 5-amino-6-(D-ribitylamino)uracil from GTP
Step 2 of 4: diaminohydroxyphosphoribosylaminopyrimidine deaminase (EC 3.5.4.26); 5-amino-6-(5-phosphoribosylamino)uracil reductase (EC 1.1.1.193). Genes: MCQ_00467 (J0Z1F8)
  2,5-diamino-6-hydroxy-4-(5-phosphoribosylamino)-pyrimidine + H2O + H(+) = 5-amino-6-(5-phospho-D-ribosylamino)uracil + NH4(+) [RHEA:21868]
  5-amino-6-(5-phospho-D-ribitylamino)uracil + NADP(+) = 5-amino-6-(5-phospho-D-ribosylamino)uracil + NADPH + H(+) [RHEA:17845]

Sub-pathway: riboflavin from 2-hydroxy-3-oxobutyl phosphate and 5-amino-6-(D-ribitylamino)uracil
Step 1 of 2: 6,7-dimethyl-8-ribityllumazine synthase (EC 2.5.1.78). Genes: ribH (MCQ_00469, J1JB89)
  (2S)-2-hydroxy-3-oxobutyl phosphate + 5-amino-6-(D-ribitylamino)uracil = 6,7-dimethyl-8-(1-D-ribityl)lumazine + phosphate + 2 H2O + H(+) [RHEA:26152]
